Biosynthesis of vancomycin group antibiotics - Desulfobulbus propionicus
KEGG pathway dpr01055
Organism: Desulfobulbus propionicus (Prokaryotes > Bacteria > Thermodesulfobacteriota > Desulfobulbus)
Genes are placed on KEGG's reference pathway by orthology. The organism may not use every step.
Class: Metabolism > Metabolism of terpenoids and polyketides

Reactions
  dTDP-glucose => dTDP-4-oxo-6-deoxy-D-glucose. dTDP-glucose <=> dTDP-4-oxo-6-deoxy-D-glucose + H2O (R06513, EC 4.2.1.46). Catalysed by dTDP-glucose 4,6-dehydratase: Despr_0555.
  (S)-4-Hydroxymandelate => 4-Hydroxyphenylglyoxylate. (S)-4-Hydroxymandelate + Oxygen <=> 4-Hydroxyphenylglyoxylate + Hydrogen peroxide (R06633, EC 1.1.3.46). Catalysed by 4-hydroxymandelate oxidase: Despr_0716.
